# Cell cycle organisation > organelle division > plastid division > peptidoglycan system > UDP-N-acetylmuramic acid pentapeptide formation > enzyme MurE

Organism: Populus trichocarpa
Source: MapMan bin assignment (PLAZA 5.0)

Genes assigned to this bin (1):
- LOC7479309 (UDP-N-acetylmuramoyl-L-alanyl-D-glutamate--2,6-diaminopimelate ligase MurE homolog, chloroplastic)

Identifier: 13.6.1.8.2.3
Parent bin: Cell cycle organisation > organelle division > plastid division > peptidoglycan system > UDP-N-acetylmuramic acid pentapeptide formation
